Pathway: Glycerophospholipid metabolism - Shewanella putrefaciens CN-32
KEGG pathway spc00564
Organism: Shewanella putrefaciens CN-32 (Prokaryotes > Bacteria > other Gammaproteobacteria > Shewanella)
Derived from the reference map by orthology, which does not show that the pathway is active here.
Class: Metabolism > Lipid metabolism

Phosphatidylethanolamine (PE) biosynthesis, PA => PS => PE (module M00093, complete in this genome)
Step 1: Phosphatidate => CDP-diacylglycerol. CTP + Phosphatidate <=> Diphosphate + CDP-diacylglycerol (R01799, EC 2.7.7.41). Catalysed by phosphatidate cytidylyltransferase: Sputcn32_1353.
Step 2: CDP-diacylglycerol => Phosphatidylserine. CDP-diacylglycerol + L-Serine <=> CMP + Phosphatidylserine (R01800, EC 2.7.8.8). Catalysed by CDP-diacylglycerol---serine O-phosphatidyltransferase: Sputcn32_2031; CDP-diacylglycerol---serine O-phosphatidyltransferase: Sputcn32_1026.
Step 3: Phosphatidylserine => Phosphatidylethanolamine. Phosphatidylserine <=> Phosphatidylethanolamine + CO2 (R02055, EC 4.1.1.65). Catalysed by phosphatidylserine decarboxylase: Sputcn32_3289.

Further reactions
1,2-Diacyl-sn-glycerol => Phosphatidate. ATP + 1,2-Diacyl-sn-glycerol <=> ADP + Phosphatidate (R02240, EC 2.7.1.107). Catalysed by diacylglycerol kinase (ATP): Sputcn32_1747, Sputcn32_1980.
Phosphatidylcholine => 1-Acyl-sn-glycero-3-phosphocholine. Phosphatidylcholine + H2O <=> 1-Acyl-sn-glycero-3-phosphocholine + Fatty acid (R01315, EC 3.1.1.4). Catalysed by phospholipase A1/A2: Sputcn32_3045.
Phosphatidylcholine => 2-Acyl-sn-glycero-3-phosphocholine. Phosphatidylcholine + H2O <=> 2-Acyl-sn-glycero-3-phosphocholine + Fatty acid (R01316, EC 3.1.1.32). Catalysed by phospholipase A1/A2: Sputcn32_3045.
sn-Glycero-3-phosphocholine => sn-Glycerol 3-phosphate + Choline. sn-Glycero-3-phosphocholine + H2O <=> Choline + sn-Glycerol 3-phosphate (R01030, EC 3.1.4.46). Catalysed by glycerophosphoryl diester phosphodiesterase: Sputcn32_0071, Sputcn32_3292.
sn-Glycerol 3-phosphate <=> Glycerone phosphate. sn-Glycerol 3-phosphate + NAD+ <=> Glycerone phosphate + NADH + H+ (R00842, EC 1.1.1.94). Catalysed by glycerol-3-phosphate dehydrogenase (NAD(P)+): Sputcn32_0043.
1-Acyl-sn-glycerol 3-phosphate => Phosphatidate. Phosphatidate + CoA <=> 1-Acyl-sn-glycerol 3-phosphate + Acyl-CoA (R02241, EC 2.3.1.51). Catalysed by 1-acyl-sn-glycerol-3-phosphate acyltransferase: Sputcn32_3308.
sn-Glycerol 3-phosphate <=> Glycerone phosphate. sn-Glycerol 3-phosphate + NADP+ <=> Glycerone phosphate + NADPH + H+ (R00844, EC 1.1.1.94). Catalysed by glycerol-3-phosphate dehydrogenase (NAD(P)+): Sputcn32_0043.
sn-Glycerol 3-phosphate <=> Glycerone phosphate. sn-Glycerol 3-phosphate + FAD <=> Glycerone phosphate + FADH2 (R00848, EC 1.1.5.3). Catalysed by glycerol-3-phosphate dehydrogenase: Sputcn32_3055.
sn-Glycerol 3-phosphate => 1-Acyl-sn-glycerol 3-phosphate. sn-Glycerol 3-phosphate + Acyl-CoA <=> 1-Acyl-sn-glycerol 3-phosphate + CoA (R00851, EC 2.3.1.15). Catalysed by glycerol-3-phosphate O-acyltransferase: Sputcn32_3779.
sn-Glycerol 3-phosphate => 1-Acyl-sn-glycerol 3-phosphate. Acyl phosphate + sn-Glycerol 3-phosphate <=> 1-Acyl-sn-glycerol 3-phosphate + Orthophosphate (R12241, EC 2.3.1.275). Catalysed by acyl phosphate:glycerol-3-phosphate acyltransferase: Sputcn32_1109.
Phosphatidylserine => 2-Acyl-sn-glycero-3-phosphoserine. Phosphatidylserine + H2O <=> 2-Acyl-sn-glycero-3-phosphoserine + Fatty acid (R04034, EC 3.1.1.32). Catalysed by phospholipase A1/A2: Sputcn32_3045.
Phosphatidylethanolamine => 1-Acyl-sn-glycero-3-phosphoethanolamine. Phosphatidylethanolamine + H2O <=> 1-Acyl-sn-glycero-3-phosphoethanolamine + Fatty acid (R02053, EC 3.1.1.4). Catalysed by phospholipase A1/A2: Sputcn32_3045.
sn-Glycero-3-phosphoethanolamine => Ethanolamine + sn-Glycerol 3-phosphate. sn-Glycero-3-phosphoethanolamine + H2O <=> Ethanolamine + sn-Glycerol 3-phosphate (R01470, EC 3.1.4.46). Catalysed by glycerophosphoryl diester phosphodiesterase: Sputcn32_0071, Sputcn32_3292.
Phosphatidylethanolamine => 2-Acyl-sn-glycero-3-phosphoethanolamine. Phosphatidylethanolamine + H2O <=> 2-Acyl-sn-glycero-3-phosphoethanolamine + Fatty acid (R02054, EC 3.1.1.32). Catalysed by phospholipase A1/A2: Sputcn32_3045.
CDP-diacylglycerol => Phosphatidylglycerophosphate. CDP-diacylglycerol + sn-Glycerol 3-phosphate <=> CMP + Phosphatidylglycerophosphate (R01801, EC 2.7.8.5). Catalysed by CDP-diacylglycerol---glycerol-3-phosphate 3-phosphatidyltransferase: Sputcn32_1641.
Phosphatidylglycerophosphate => Phosphatidylglycerol. Phosphatidylglycerophosphate + H2O <=> Phosphatidylglycerol + Orthophosphate (R02029, EC 3.1.3.27). Catalysed by phosphatidylglycerophosphatase A: Sputcn32_2772; phosphatidylglycerophosphatase B: Sputcn32_3606.

Other genes on the map
Sputcn32_3916: alpha/beta hydrolase fold [K01048; EC 3.1.1.5]

Modules complete in this genome
Phosphatidylethanolamine (PE) biosynthesis, PA => PS => PE (M00093)
